A KEGG organism pathway
Organism: Triticum urartu (red wild einkorn wheat) (Eukaryotes > Plants > Monocots > Grass family)
The steps and any description are KEGG's general ones. This genome's genes are matched to them by orthology.

## Reactions
1D-myo-Inositol 3-phosphate => myo-Inositol. 1D-myo-Inositol 3-phosphate + H2O <=> myo-Inositol + Orthophosphate (R01187, EC 3.1.3.25). Catalysed by myo-inositol-1(or 4)-monophosphatase: IMPL1 (125517490); inositol-phosphate phosphatase / L-galactose 1-phosphate phosphatase: VTC4 (125551778); inositol-phosphate phosphatase / L-galactose 1-phosphate phosphatase / histidinol-phosphatase: IMPL2 (125543533).
myo-Inositol + CDP-diacylglycerol => 1-Phosphatidyl-D-myo-inositol. CDP-diacylglycerol + myo-Inositol <=> CMP + 1-Phosphatidyl-D-myo-inositol (R01802, EC 2.7.8.11). Catalysed by CDP-diacylglycerol--inositol 3-phosphatidyltransferase: 125539772.
1-Phosphatidyl-D-myo-inositol => 1,2-Diacyl-sn-glycerol + Inositol 1-phosphate. 1-Phosphatidyl-D-myo-inositol + H2O <=> Inositol 1-phosphate + 1,2-Diacyl-sn-glycerol (R03332, EC 3.1.4.11). Catalysed by phosphatidylinositol phospholipase C, delta: 125546549, 125535476, 125552060.
Inositol 1-phosphate => myo-Inositol. Inositol 1-phosphate + H2O <=> myo-Inositol + Orthophosphate (R01185, EC 3.1.3.25). Catalysed by myo-inositol-1(or 4)-monophosphatase: IMPL1; inositol-phosphate phosphatase / L-galactose 1-phosphate phosphatase: VTC4; inositol-phosphate phosphatase / L-galactose 1-phosphate phosphatase / histidinol-phosphatase: IMPL2.
1,2-Diacyl-sn-glycerol => Phosphatidate. ATP + 1,2-Diacyl-sn-glycerol <=> ADP + Phosphatidate (R02240, EC 2.7.1.107). Catalysed by diacylglycerol kinase (ATP): 125528541, 125515011, 125515016, 125515030, 125537209, 125519458, 125519536, 125543162, DGK2 (125508482).
Phosphatidate => CDP-diacylglycerol. CTP + Phosphatidate <=> Diphosphate + CDP-diacylglycerol (R01799, EC 2.7.7.41). Catalysed by phosphatidate cytidylyltransferase: 125544793, 125544798, CDS4 (125512412), 125515195, 125542636.
1-Phosphatidyl-D-myo-inositol => 1-Phosphatidyl-1D-myo-inositol 4-phosphate. ATP + 1-Phosphatidyl-D-myo-inositol <=> ADP + 1-Phosphatidyl-1D-myo-inositol 4-phosphate (R03361, EC 2.7.1.67). Catalysed by phosphatidylinositol 4-kinase A: 125550385; phosphatidylinositol 4-kinase B: LOC125550913 (125550913).
1-Phosphatidyl-1D-myo-inositol 4-phosphate => 1-Phosphatidyl-D-myo-inositol 4,5-bisphosphate. ATP + 1-Phosphatidyl-1D-myo-inositol 4-phosphate <=> ADP + 1-Phosphatidyl-D-myo-inositol 4,5-bisphosphate (R03469, EC 2.7.1.68). Catalysed by 1-phosphatidylinositol-4-phosphate 5-kinase: 125550362, 125551695, 125535884, 125553670, 125553983, 125555397, 125555879, 125539812, 125523053.
1-Phosphatidyl-D-myo-inositol 4,5-bisphosphate => D-myo-Inositol 1,4,5-trisphosphate + 1,2-Diacyl-sn-glycerol. 1-Phosphatidyl-D-myo-inositol 4,5-bisphosphate + H2O <=> D-myo-Inositol 1,4,5-trisphosphate + 1,2-Diacyl-sn-glycerol (R03435, EC 3.1.4.11). Catalysed by phosphatidylinositol phospholipase C, delta: 125546549, 125535476, 125552060.
1D-myo-Inositol 1,4-bisphosphate => myo-Inositol 4-phosphate. 1D-myo-Inositol 1,3,4-trisphosphate + H2O <=> D-myo-Inositol 3,4-bisphosphate + Orthophosphate (R03427, EC 3.1.3.57). Catalysed by 3'(2'), 5'-bisphosphate nucleotidase / inositol polyphosphate 1-phosphatase: LOC125530096 (125530096), SAL1 (125521702).
myo-Inositol 4-phosphate => myo-Inositol. myo-Inositol 4-phosphate + H2O <=> myo-Inositol + Orthophosphate (R01186, EC 3.1.3.25). Catalysed by myo-inositol-1(or 4)-monophosphatase: IMPL1; inositol-phosphate phosphatase / L-galactose 1-phosphate phosphatase: VTC4; inositol-phosphate phosphatase / L-galactose 1-phosphate phosphatase / histidinol-phosphatase: IMPL2.
1D-myo-Inositol 1,3,4-trisphosphate => D-myo-Inositol 3,4-bisphosphate. 1D-myo-Inositol 1,4-bisphosphate + H2O <=> myo-Inositol 4-phosphate + Orthophosphate (R03393, EC 3.1.3.57). Catalysed by 3'(2'), 5'-bisphosphate nucleotidase / inositol polyphosphate 1-phosphatase: LOC125530096, SAL1.
1D-myo-Inositol 1,3,4-trisphosphate => 1D-myo-Inositol 1,3,4,6-tetrakisphosphate. ATP + 1D-myo-Inositol 1,3,4-trisphosphate <=> ADP + 1D-myo-Inositol 1,3,4,6-tetrakisphosphate (R03429, EC 2.7.1.159). Catalysed by inositol-1,3,4-trisphosphate 5/6-kinase / inositol-tetrakisphosphate 1-kinase: LOC125550490 (125550490), LOC125552439 (125552439), LOC125523690 (125523690), LOC125524495 (125524495).
1D-myo-Inositol 1,3,4,6-tetrakisphosphate => 1D-myo-Inositol 1,3,4,5,6-pentakisphosphate. ATP + 1D-myo-Inositol 1,3,4,6-tetrakisphosphate <=> ADP + 1D-myo-Inositol 1,3,4,5,6-pentakisphosphate (R03478, EC 2.7.1.140). Catalysed by inositol-polyphosphate multikinase: LOC125521543 (125521543).
1D-myo-Inositol 1,3,4,5,6-pentakisphosphate => Phytic acid. Phytic acid + ADP <=> 1D-myo-Inositol 1,3,4,5,6-pentakisphosphate + ATP (R05202, EC 2.7.1.158). Catalysed by inositol-pentakisphosphate 2-kinase: 125539937.
Phytic acid => 1-Diphosinositol pentakisphosphate. ATP + Phytic acid <=> ADP + 1-Diphosinositol pentakisphosphate (R05799, EC 2.7.4.24). Catalysed by inositol-hexakisphosphate/diphosphoinositol-pentakisphosphate 1-kinase: 125544999, 125550291.
5-PP-InsP5 => 1D-myo-Inositol 1,5-bis(diphosphate) 2,3,4,6-tetrakisphosphate. ATP + 5-PP-InsP5 <=> ADP + 1D-myo-Inositol 1,5-bis(diphosphate) 2,3,4,6-tetrakisphosphate (R08964, EC 2.7.4.24). Catalysed by inositol-hexakisphosphate/diphosphoinositol-pentakisphosphate 1-kinase: 125544999, 125550291.
1D-myo-Inositol 1,3,4,5-tetrakisphosphate => 1D-myo-Inositol 1,3,4,5,6-pentakisphosphate. ATP + 1D-myo-Inositol 1,3,4,5-tetrakisphosphate <=> ADP + 1D-myo-Inositol 1,3,4,5,6-pentakisphosphate (R10953, EC 2.7.1.151). Catalysed by inositol-polyphosphate multikinase: LOC125521543.
D-myo-Inositol 1,4,5-trisphosphate => 1D-myo-Inositol 1,4,5,6-tetrakisphosphate. ATP + D-myo-Inositol 1,4,5-trisphosphate <=> ADP + 1D-myo-Inositol 1,4,5,6-tetrakisphosphate (R05800, EC 2.7.1.151). Catalysed by inositol-polyphosphate multikinase: LOC125521543.
1D-myo-Inositol 1,4,5,6-tetrakisphosphate => 1D-myo-Inositol 1,3,4,5,6-pentakisphosphate. ATP + 1D-myo-Inositol 1,4,5,6-tetrakisphosphate <=> ADP + 1D-myo-Inositol 1,3,4,5,6-pentakisphosphate (R05801, EC 2.7.1.151). Catalysed by inositol-polyphosphate multikinase: LOC125521543.
1-Phosphatidyl-1D-myo-inositol 3-phosphate => 1-Phosphatidyl-D-myo-inositol. 1-Phosphatidyl-1D-myo-inositol 3-phosphate + H2O <=> 1-Phosphatidyl-D-myo-inositol + Orthophosphate (R03363, EC 3.1.3.67). Catalysed by phosphatidylinositol-3,4,5-trisphosphate 3-phosphatase and dual-specificity protein phosphatase PTEN: PEN2 (125508567).
1-Phosphatidyl-D-myo-inositol => 1-Phosphatidyl-1D-myo-inositol 3-phosphate. ATP + 1-Phosphatidyl-D-myo-inositol <=> ADP + 1-Phosphatidyl-1D-myo-inositol 3-phosphate (R03362, EC 2.7.1.137). Catalysed by phosphatidylinositol 3-kinase: VPS34 (125507877).
1-Phosphatidyl-1D-myo-inositol 3-phosphate => 1-Phosphatidyl-1D-myo-inositol 3,5-bisphosphate. ATP + 1-Phosphatidyl-1D-myo-inositol 3-phosphate <=> ADP + 1-Phosphatidyl-1D-myo-inositol 3,5-bisphosphate (R05802, EC 2.7.1.150). Catalysed by 1-phosphatidylinositol-3-phosphate 5-kinase: 125509296, 125525374, 125551410, 125536470, 125519006, 125520364, 125540478.
1-Phosphatidyl-1D-myo-inositol 3,5-bisphosphate => 1-Phosphatidyl-1D-myo-inositol 5-phosphate. 1-Phosphatidyl-1D-myo-inositol 3,5-bisphosphate + H2O <=> 1-Phosphatidyl-1D-myo-inositol 5-phosphate + Orthophosphate (R10928, EC 3.1.3.95). Catalysed by myotubularin-related protein 1/2: 125520919.
Phosphatidylinositol-3,4,5-trisphosphate => 1-Phosphatidyl-D-myo-inositol 4,5-bisphosphate. Phosphatidylinositol-3,4,5-trisphosphate + H2O <=> 1-Phosphatidyl-D-myo-inositol 4,5-bisphosphate + Orthophosphate (R04513, EC 3.1.3.67). Catalysed by phosphatidylinositol-3,4,5-trisphosphate 3-phosphatase and dual-specificity protein phosphatase PTEN: PEN2.
1-Phosphatidyl-1D-myo-inositol 4-phosphate => 1,2-Diacyl-sn-glycerol + 1D-myo-Inositol 1,4-bisphosphate. 1-Phosphatidyl-1D-myo-inositol 4-phosphate + H2O <=> 1D-myo-Inositol 1,4-bisphosphate + 1,2-Diacyl-sn-glycerol (R10952, EC 3.1.4.11). Catalysed by phosphatidylinositol phospholipase C, delta: 125546549, 125535476, 125552060.
1-Phosphatidyl-1D-myo-inositol 4-phosphate => 1-Phosphatidyl-D-myo-inositol. 1-Phosphatidyl-1D-myo-inositol 4-phosphate + H2O <=> 1-Phosphatidyl-D-myo-inositol + Orthophosphate (R11680, EC 3.1.3.-). Catalysed by phosphatidylinositol 4-phosphatase: 125529224, SAC8 (125552082), 125542830.
1-Phosphatidyl-D-myo-inositol => 1-Phosphatidyl-1D-myo-inositol 5-phosphate. ATP + 1-Phosphatidyl-D-myo-inositol <=> ADP + 1-Phosphatidyl-1D-myo-inositol 5-phosphate (R10951, EC 2.7.1.150). Catalysed by 1-phosphatidylinositol-3-phosphate 5-kinase: 125509296, 125525374, 125551410, 125536470, 125519006, 125520364, 125540478.

## Other genes on the map
125510565: calmodulin-like protein 4 [K02183]
125529266: calmodulin-3 [K02183]
125548020: neo-calmodulin-like [K02183]
125535581: calmodulin-1 [K02183]
125551856: calmodulin-1-like [K02183]
125555908: neo-calmodulin-like isoform X1 [K02183]
125522343: probable calcium-binding protein CML9 [K02183]
125522353: probable calcium-binding protein CML9 [K02183]
125522361: calmodulin-2 [K02183]
125522372: calmodulin-2 [K02183]
125543657: calmodulin-1 [K02183]
CAM3 (125544095): calmodulin-3 [K02183]

## Compounds on the reference map, across all species
Calcium cation; myo-Inositol; CDP-diacylglycerol; Phosphatidate; 1,2-Diacyl-sn-glycerol; Inositol 1-phosphate; 1-Phosphatidyl-D-myo-inositol; Phytic acid; 1D-myo-Inositol 1,4-bisphosphate; 1D-myo-Inositol 1,3,4-trisphosphate; D-myo-Inositol 1,4,5-trisphosphate; 1D-myo-Inositol 1,3,4,5-tetrakisphosphate; 1-Phosphatidyl-1D-myo-inositol 4-phosphate; 1D-myo-Inositol 1,3,4,5,6-pentakisphosphate; myo-Inositol 4-phosphate; 1D-myo-Inositol 3-phosphate; D-myo-Inositol 1,3-bisphosphate; D-myo-Inositol 3,4-bisphosphate; 1D-myo-Inositol 1,3,4,6-tetrakisphosphate; 1-Phosphatidyl-1D-myo-inositol 3-phosphate; 1-Phosphatidyl-D-myo-inositol 4,5-bisphosphate; Phosphatidylinositol-3,4,5-trisphosphate; 1-Diphosinositol pentakisphosphate; 5-PP-InsP5; 1-Phosphatidyl-1D-myo-inositol 3,4-bisphosphate; 1D-myo-Inositol 1,4,5,6-tetrakisphosphate; 1-Phosphatidyl-1D-myo-inositol 3,5-bisphosphate; 1-Phosphatidyl-1D-myo-inositol 5-phosphate; 1D-myo-Inositol 1,5-bis(diphosphate) 2,3,4,6-tetrakisphosphate

Name of this pathway: Phosphatidylinositol signaling system - Triticum urartu (red wild einkorn wheat)
KEGG pathway tua04070
Class: Environmental Information Processing > Signal transduction

## Related pathways
Endocytosis
